# Nucleotide excision repair - Halanaerobium hydrogeniformans
KEGG pathway has03420
Organism: Halanaerobium hydrogeniformans (Prokaryotes > Bacteria > Clostridia > Halanaerobium)
Derived from the reference map by orthology, which does not show that the pathway is active here.
Class: Genetic Information Processing > Replication and repair

[Genes]
  Halsa_0481: excinuclease ABC, B subunit [K03702]
  Halsa_0482: excinuclease ABC, A subunit [K03701]
  Halsa_0498: excinuclease ABC, C subunit [K03703]
  Halsa_1046: UvrD/REP helicase [K03657; EC 5.6.2.4]
  Halsa_1751: DNA polymerase I [K02335; EC 2.7.7.7]
  Halsa_1835: DNA ligase, NAD-dependent [K01972; EC 6.5.1.2]
  Halsa_1836: ATP-dependent DNA helicase PcrA [K03657; EC 5.6.2.4]
  Halsa_1843: UvrD/REP helicase [K03657; EC 5.6.2.4]
  Halsa_1993: transcription-repair coupling factor [K03723; EC 5.6.2.4]
